A KEGG organism pathway
Organism: Streptomyces nitrosporeus (Prokaryotes > Bacteria > Actinomycetota > Streptomyces)
Genes are placed on KEGG's reference pathway by orthology. The organism may not use every step.

## Reactions
  Dolichyl phosphate D-mannose + [Protein]-L-serine => (Man)1 (Ser/Thr)1. Dolichyl phosphate D-mannose + [Protein]-L-serine <=> Dolichyl phosphate + G13027 (R07620, EC 2.4.1.109). Catalysed by dolichyl-phosphate-mannose-protein mannosyltransferase: CP967_20325.

Name of this pathway: Mannose type O-glycan biosynthesis - Streptomyces nitrosporeus
KEGG pathway snk00515
Class: Metabolism > Glycan biosynthesis and metabolism

Biosynthesis of mammalian O-mannosyl glycans is initiated by the transfer of mannose from mannose-P-Dol to serine or threonine residue, followed by extensions with N-acetylglucosamine (GlcNAc) and galactose (Gal) to generate core M1, M2 and M3 glycans. Core M1 and M2 glycans can then be further attached by fucose residues, sialic acid terminals and sulfatded glucuroinc acid terminals. Core M3 glycan is involved in the synthesis of alpha-dystroglycan, a heavily glycosylated protein found in muscle and brain tissues. Core M3 glycan contains a tandem repeat of ribitol 5-phosphate (Rbo5P) and -alpha3-GlcA-beta3-Xyl- repeating structures. Defects of genes encoding core glycans and modified core M3 glycans are associated with various congenital diseases, such as muscular dystrophies caused by reduced O-mannosylation of alpha-dystroglycan in skeletal muscles.
